UMP biosynthesis via de novo pathway in Citrus x clementina

Class: Pyrimidine metabolism. Proteins placed by automatic annotation (unreviewed entries).

Sub-pathway: (S)-dihydroorotate from bicarbonate
Step 1 of 3: carbamoyl-phosphate synthase (ammonia) (EC 6.3.4.16). Genes: CICLE_v10027703mg (V4UEY7)
  hydrogencarbonate + NH4(+) + 2 ATP = carbamoyl phosphate + 2 ADP + phosphate + 2 H(+) [RHEA:18029]
Step 2 of 3: aspartate carbamoyltransferase (EC 2.1.3.2). Genes: CICLE_v10025758mg (V4SI61)
  carbamoyl phosphate + L-aspartate = N-carbamoyl-L-aspartate + phosphate + H(+) [RHEA:20013]
Step 3 of 3: dihydroorotase (EC 3.5.2.3). Genes: CICLE_v10015816mg (V4TJA2)
  (S)-dihydroorotate + H2O = N-carbamoyl-L-aspartate + H(+) [RHEA:24296]

Sub-pathway: orotate from (S)-dihydroorotate (quinone route)
Step 1 of 1: dihydroorotate dehydrogenase (quinone) (EC 1.3.5.2). Genes: CICLE_v10031476mg (V4VEI6)
  (S)-dihydroorotate + a quinone = orotate + a quinol [RHEA:30187]

Sub-pathway: UMP from orotate
Step 2 of 2: orotidine-5'-phosphate decarboxylase (EC 4.1.1.23). Genes: CICLE_v100049161mg (V4RIV9)
  orotidine 5'-phosphate + H(+) = UMP + CO2 [RHEA:11596]
Step 2 of 2: orotidine-5'-phosphate decarboxylase (EC 4.1.1.23); orotate phosphoribosyltransferase (EC 2.4.2.10). Genes: CICLE_v10001014mg (V4SV87)
  orotidine 5'-phosphate + H(+) = UMP + CO2 [RHEA:11596]
  orotidine 5'-phosphate + diphosphate = orotate + 5-phospho-alpha-D-ribose 1-diphosphate [RHEA:10380]

Not placed at a step:
Other members. Genes: CICLE_v10020301mg (V4TS48)
